N(7)-methylguanine-tRNA biosynthesis in Neotabrizicola shimadae

Class: tRNA modification. Proteins placed by automatic annotation (unreviewed entries).

Member: tRNA (guanine(46)-N(7))-methyltransferase (EC 2.1.1.33). Genes: trmB (JO391_12395, A0A8G0ZV22)
  guanosine(46) in tRNA + S-adenosyl-L-methionine = N(7)-methylguanosine(46) in tRNA + S-adenosyl-L-homocysteine [RHEA:42708]
